Organism: Rhodococcus oxybenzonivorans. Proteins placed by automatic annotation (unreviewed entries).

Member: 3-carboxyethylcatechol 2,3-dioxygenase (EC 1.13.11.16). Genes: mhpB (CBI38_32800, A0A2S2C5W1)
  3-(2,3-dihydroxyphenyl)propanoate + O2 = (2Z,4E)-2-hydroxy-6-oxonona-2,4-dienedioate + H(+) [RHEA:23840]
  (2E)-3-(2,3-dihydroxyphenyl)prop-2-enoate + O2 = (2Z,4E,7E)-2-hydroxy-6-oxonona-2,4,7-trienedioate + H(+) [RHEA:25054]
Member: 3-carboxyethylcatechol 2,3-dioxygenase (EC 1.13.11.16). Genes: mhpB (CBI38_30650, A0A2S2C500)
  (2E)-3-(2,3-dihydroxyphenyl)prop-2-enoate + O2 = (2Z,4E,7E)-2-hydroxy-6-oxonona-2,4,7-trienedioate + H(+) [RHEA:25054]
  3-(2,3-dihydroxyphenyl)propanoate + O2 = (2Z,4E)-2-hydroxy-6-oxonona-2,4-dienedioate + H(+) [RHEA:23840]

Pathway: 3-phenylpropanoate degradation (aromatic compound metabolism) in Rhodococcus oxybenzonivorans.
